Nitrogen metabolism in Caenorhabditis briggsae

Class: Energy metabolism. Proteins placed by automatic annotation (unreviewed entries).

Member: glutamate synthase (NADH) (EC 1.4.1.14). Genes: CBG01975 (A8WRQ4)
  2 L-glutamate + NAD(+) = L-glutamine + 2-oxoglutarate + NADH + H(+) [RHEA:13753]
